Organism: Coffea canephora
Source: MapMan bin assignment (PLAZA 5.0)

Genes assigned to this bin (1):
- Cc02_g36820

MapMan bin: Chromatin organisation > post-translational histone modification > histone acetylation > NuA4 histone acetyltransferase complex > Piccolo module > component EPL1
Identifier: 12.3.1.1.1.1
Parent bin: Chromatin organisation > post-translational histone modification > histone acetylation > NuA4 histone acetyltransferase complex > Piccolo module
